Sub1
Organism: Mus musculus (translated from human by orthology)
Evidence: text mining, prediction, high-throughput screens or automatic expansion of pathway diagrams; not curated as such by hand
Identifier: P11031
Protein name: Activated RNA polymerase II transcriptional coactivator p15

Text-mined or predicted regulation:
1. Tbp (TATA-box-binding protein) induces transcription of Sub1 [ENCODE-distal, ExTRI; PMID 9512709, 9792714]
2. Tp53 (Cellular tumor antigen p53) induces transcription of Sub1 [ExTRI, PAZAR, DoRothEA confidence D; PMID 17555406, 21586571]
3. Mef2c induces transcription of Sub1 [ExTRI, ReMap, DoRothEA confidence D; PMID 15743821]
4. Rcor2 (REST corepressor 2) induces transcription of Sub1 [ExTRI; PMID 20080105]
5. Rela (Transcription factor p65) induces transcription of Sub1 [ExTRI, ReMap, DoRothEA confidence D; PMID 21127072]
6. Transcription factors without a cited paper, each regulates transcription of Sub1: Arid3a, Atf2, Atf4, Batf, Bcl11a, Bcl6, Ebf1, Foxj2, Glyr1, Hbp1, Hnf4g, Irf4, Junb, Mafg, Mef2a, Myb, Mybl2, Nfatc1, Nfe2l1, Nfic, Nfkb1, Nfkb2, Nr4a1, Pax5, Rbpj, Runx3, Spib, Srf, Stat5a, Stat5b, Tbx21, Tcf3, Tcf7, Terf1, Terf2, Tgif2, Zhx2, Znf207 [ReMap, DoRothEA confidence D]; Bhlhe40, Etv4 [JASPAR, ReMap, DoRothEA confidence C]; Cebpa, E2f1, Egr1, Foxa1, Gata2, Gata3, Hnf4a, Prdm14, Sox2, Spi1, Tfap2c [PAZAR, DoRothEA confidence D]; Cebpb, Ep300, Gtf2b, Jun, Jund, Max, Myc, Rad21, Smarcc1, Smc3 [ENCODE-distal]; Creb3, Crem [ARACNe-GTEx, ReMap, DoRothEA confidence C]; Ctcf, Fos [ENCODE-distal, PAZAR, DoRothEA confidence D]; Ets1 [JASPAR, PAZAR, DoRothEA confidence C]; Mitf [HOCOMOCO, PAZAR, DoRothEA confidence C]; Stat1 [ARACNe-GTEx, JASPAR, PAZAR, DoRothEA confidence B]; Usf1 [ENCODE-proximal]; Usf2 [ENCODE-distal, ENCODE-proximal, HOCOMOCO, ReMap, DoRothEA confidence C]
7. Phosphorylation at Ser11 by Clk2 [PhosphoNetworks]